Organism: Flavobacterium haoranii. Proteins placed by automatic annotation (unreviewed entries).

Sub-pathway: protein N(6)-(lipoyl)lysine from octanoyl-[acyl-carrier-protein]
Step 1 of 2: lipoyl(octanoyl) transferase (EC 2.3.1.181). Genes: lipB (SAMN05444337_1873, A0A1M6IUC5)
  octanoyl-[ACP] + L-lysyl-[protein] = N(6)-octanoyl-L-lysyl-[protein] + holo-[ACP] + H(+) [RHEA:17665]
Step 2 of 2: lipoyl synthase (EC 2.8.1.8). Genes: lipA (SAMN05444337_1827, A0A1M6INZ6)
  [[Fe-S] cluster scaffold protein carrying a second [4Fe-4S](2+) cluster] + N(6)-octanoyl-L-lysyl-[protein] + 2 oxidized [2Fe-2S]-[ferredoxin] + 2 S-adenosyl-L-methionine + 4 H(+) = [[Fe-S] cluster scaffold protein] + N(6)-[(R)-dihydrolipoyl]-L-lysyl-[protein] + 4 Fe(3+) + 2 hydrogen sulfide + 2 5'-deoxyadenosine + 2 L-methionine + 2 reduced [2Fe-2S]-[ferredoxin] [RHEA:16585]

Pathway: protein lipoylation via endogenous pathway (protein modification) in Flavobacterium haoranii.
